One subsystem of EMBL GEMs Streptomyces auratus AGR0001, a genome-scale metabolic model of Streptomyces auratus AGR0001: 4 reactions and 10 genes.
The model file names no subsystems; reactions are grouped by the subsystem or pathway that their identifiers have in BiGG, VMH, KEGG or MetaCyc, so a group may be only a fragment of its pathway.

1. Methylglyoxal synthase, EC 4.2.3.3
   Dihydroxyacetone phosphate -> Methylglyoxal + Phosphate  (cytosol)
   Genes: WP_006602118.1 (can also be spontaneous)

2. Aldose reductase (methylglyoxal), EC 1.1.1.-
   H+ + Methylglyoxal + NADPH -> Acetol + NADP+  (cytosol)
   Genes: WP_006602100.1 or WP_006603405.1 or WP_006607191.1 or WP_006607655.1

3. Lactoylglutathione lyase, EC 4.4.1.5
   Reduced glutathione + Methylglyoxal -> (R)-S-Lactoylglutathione  (cytosol)
   Genes: WP_006602232.1 or WP_040901265.1

4. Hydroxyacylglutathione hydrolase, EC 3.1.2.6
   H2O + (R)-S-Lactoylglutathione -> Reduced glutathione + H+ + D-Lactate  (cytosol)
   Genes: WP_006605062.1 or WP_006606277.1 or WP_006607479.1

Subsystem: Methylglyoxal Metabolism